Pathway: Glycosylphosphatidylinositol (GPI)-anchor biosynthesis - Pseudopodoces humilis (Tibetan ground-tit)
KEGG pathway phi00563
Organism: Pseudopodoces humilis (Tibetan ground-tit) (Eukaryotes > Animals > Birds > Passeriformes)
Genes are placed on KEGG's reference pathway by orthology. The organism may not use every step.
Class: Metabolism > Glycan biosynthesis and metabolism

Cell surface proteins can be attached to the cell membrane via the glycolipid structure called glycosylphosphatidylinositol (GPI) anchor. Hundreds of GPI-anchored proteins have been identified in many eukaryotes ranging from protozoa and fungi to mammals. All protein-linked GPI anchors share a common core structure, characterized by the substructure Man (a1-4) GlcN (a1-6) myo-inositol-1P-lipid. Biosynthesis of GPI anchors proceeds in three stages: (i) preassembly of a GPI precursor in the ER membrane, (ii) attachment of the GPI to the C-terminus of a newly synthesized protein in the lumen of the ER, and (iii) lipid remodeling and/or carbohydrate side-chain modifications in the ER and the Golgi. Defects of GPI anchor biosynthesis gene result in a genetic disorder, paroxysmal nocturnal hemoglobinuria.

GPI-anchor biosynthesis, core oligosaccharide (module M00065, complete in this genome):
1) 1-Phosphatidyl-D-myo-inositol => (GlcNAc)1 (Ino-P)1. UDP-N-acetyl-D-glucosamine + 1-Phosphatidyl-D-myo-inositol <=> UDP + G00143 (R05916, EC 2.4.1.198). Catalysed by phosphatidylinositol N-acetylglucosaminyltransferase subunit A: PIGA (102107931); phosphatidylinositol N-acetylglucosaminyltransferase subunit H: PIGH (102106671); phosphatidylinositol N-acetylglucosaminyltransferase subunit C: PIGC (102111100); phosphatidylinositol N-acetylglucosaminyltransferase subunit Q: PIGQ (102113865); phosphatidylinositol N-acetylglucosaminyltransferase subunit P: PIGP (102113322); dolichol phosphate-mannose biosynthesis regulatory protein: DPM2 (102108946); phosphatidylinositol N-acetylglucosaminyltransferase subunit Y: PIGY (102107382).
2) (GlcNAc)1 (Ino-P)1 => (GlcN)1 (Ino-P)1. G00143 + H2O <=> G00144 + Acetate (R05917, EC 3.5.1.89). Catalysed by N-acetylglucosaminylphosphatidylinositol deacetylase: PIGL (102109608).
3) (GlcN)1 (Ino-P)1 => (GlcN)1 (Ino(acyl)-P)1. G00144 + Palmitoyl-CoA <=> G00145 + CoA (R05918, EC 2.3.-.-). Catalysed by glucosaminylphosphatidylinositol acyltransferase: PIGW (102114299).
4) (GlcN)1 (Ino(acyl)-P)1 => (GlcN)1 (Ino(acyl)-P)1 (Man)1. Dolichyl phosphate D-mannose + G00145 <=> Dolichyl phosphate + G00146 (R05919, EC 2.4.1.-). Catalysed by GPI mannosyltransferase 1 subunit M: PIGM (102110064); GPI mannosyltransferase 1 subunit X: PIGX (102103752).
5) (GlcN)1 (Ino(acyl)-P)1 (Man)1 <=> (GlcN)1 (Ino(acyl)-P)1 (Man)2. G00146 + Dolichyl phosphate D-mannose <=> G13128 + Dolichyl phosphate (R12350, EC 2.4.1.-). Catalysed by GPI mannosyltransferase 2: PIGV (102104901).
6) (GlcN)1 (Ino(acyl)-P)1 (Man)2 <=> (GlcN)1 (Ino(acyl)-P)1 (Man)2 (EtN)1 (P)1. G13128 + Phosphatidylethanolamine <=> G00148 + 1,2-Diacyl-sn-glycerol (R12351, EC 2.7.-.-). Catalysed by GPI ethanolamine phosphate transferase 1: PIGN (102113632).
7) (GlcN)1 (Ino(acyl)-P)1 (Man)2 (EtN)1 (P)1 => (GlcN)1 (Ino(acyl)-P)1 (Man)3 (EtN)1 (P)1. Dolichyl phosphate D-mannose + G00148 <=> Dolichyl phosphate + G00149 (R05922, EC 2.4.1.-). Catalysed by GPI mannosyltransferase 3: PIGB (102113057).
8) (GlcN)1 (Ino(acyl)-P)1 (Man)3 (EtN)1 (P)1 => (GlcN)1 (Ino(acyl)-P)1 (Man)3 (EtN)2 (P)2. Phosphatidylethanolamine + G00149 <=> 1,2-Diacyl-sn-glycerol + G13044 (R08107, EC 2.7.-.-). Catalysed by GPI ethanolamine phosphate transferase 2/3 subunit F: PIGF (102110771); GPI ethanolamine phosphate transferase 3 subunit O: PIGO (102106388).
9) (GlcN)1 (Ino(acyl)-P)1 (Man)3 (EtN)2 (P)2 => (GlcN)1 (Ino(acyl)-P)1 (Man)3 (EtN)3 (P)3. Phosphatidylethanolamine + G13044 <=> 1,2-Diacyl-sn-glycerol + G13152 (R12702, EC 2.7.-.-). Catalysed by GPI ethanolamine phosphate transferase 2/3 subunit F: PIGF; ethanolamine phosphate transferase 2 subunit G: PIGG (102112831).

GPI-anchor remodeling (module M00983, complete in this genome):
1) C22970 => C22971. C22970 + H2O <=> C22971 + Hexadecanoic acid (R13398, EC 3.-.-.-). Catalysed by GPI inositol-deacylase: PGAP1 (102111512).
2) C22971 => C22963. C22971 + H2O <=> C22963 + Ethanolamine phosphate (R13399, EC 3.1.-.-). Catalysed by ethanolamine phosphate phosphodiesterase: MPPE1 (102108194).
3) C22963 => C22964. C22963 + H2O <=> C22964 + Unsaturated fatty acid (R13394, EC 3.1.1.-). Catalysed by post-GPI attachment to proteins factor 3: PGAP3 (102108652).
4) C22964 => C22965. C22964 + Stearoyl-CoA <=> C22965 + CoA (R13396, EC 2.3.1.-). Catalysed by post-GPI attachment to proteins factor 2: PGAP2 (102102572).

Further reactions:
* (GlcN)1 (Ino-P)1 => 6-(alpha-D-glucosaminyl)-1D-myo-inositol. G00144 + H2O <=> 6-(alpha-D-glucosaminyl)-1D-myo-inositol + Phosphatidate (R06623, EC 3.1.4.50). Catalysed by glycosylphosphatidylinositol phospholipase D: GPLD1 (102114237).
* Dolichyl phosphate D-mannose + (GlcN)1 (Ino(acyl)-P)1 (Man)3 (EtN)1 (P)1 => (GlcN)1 (Ino(acyl)-P)1 (Man)4 (EtN)1 (P)1. Dolichyl phosphate D-mannose + G00149 <=> Dolichyl phosphate + G00140 (R07129, EC 2.4.1.-). Catalysed by GPI mannosyltransferase 4: PIGZ (102113198).
* (GlcN)1 (Ino(acyl)-P)1 (Man)4 (EtN)1 (P)1 + Phosphatidylethanolamine => (GlcN)1 (Ino(acyl)-P)1 (Man)4 (EtN)2 (P)2. Phosphatidylethanolamine + G00140 <=> 1,2-Diacyl-sn-glycerol + G00141 (R05923, EC 2.7.-.-). Catalysed by GPI ethanolamine phosphate transferase 2/3 subunit F: PIGF; GPI ethanolamine phosphate transferase 3 subunit O: PIGO.
* (GlcN)1 (Ino(acyl)-P)1 (Man)4 (EtN)2 (P)2 + Phosphatidylethanolamine => (GlcN)1 (Ino(acyl)-P)1 (Man)4 (EtN)3 (P)3. Phosphatidylethanolamine + G00141 <=> 1,2-Diacyl-sn-glycerol + G00151 (R05924, EC 2.7.-.-). Catalysed by GPI ethanolamine phosphate transferase 2/3 subunit F: PIGF; ethanolamine phosphate transferase 2 subunit G: PIGG.
* C22972 => Hexadecanoic acid + C22966. C22972 + H2O <=> C22966 + Hexadecanoic acid (R12687, EC 3.-.-.-). Catalysed by GPI inositol-deacylase: PGAP1.
* C22966 => C22967. C22966 + H2O <=> C22967 + Unsaturated fatty acid (R13395, EC 3.1.1.-). Catalysed by post-GPI attachment to proteins factor 3: PGAP3.
* (GlcN)1 (Man)3 (EtN)2 (P)2 (protein)1 (Ino-P)1 => (GalNAc)1 (GlcN)1 (Man)3 (EtN)2 (P)2 (protein)1 (Ino-P)1. UDP-N-acetyl-D-galactosamine + G13046 <=> UDP + G13350 (R13390). Catalysed by post-GPI attachment to proteins factor 4: PGAP4 (102105838).
* (GalNAc)1 (GlcN)1 (Man)3 (EtN)2 (P)2 (protein)1 (Ino-P)1 => (Gal)1 (GalNAc)1 (GlcN)1 (Man)3 (EtN)2 (P)2 (protein)1 (Ino-P)1. UDP-D-galactose + G13350 <=> UDP + G13351 (R13391, EC 2.4.1.62). Catalysed by ganglioside galactosyltransferase: 102110936.

Other genes on the map:
* GPAA1 (102107273): GPI-anchor transamidase subunit GAA1 [K05289]
* PIGK (102101266): GPI-anchor transamidase subunit K [K05290]
* PIGS (102112186): GPI-anchor transamidase subunit S [K05291]
* PIGT (102105496): GPI-anchor transamidase subunit T [K05292]
* PIGU (102099846): GPI-anchor transamidase subunit U [K05293]

Modules complete in this genome:
* GPI-anchor biosynthesis, core oligosaccharide (M00065)
* GPI-anchor remodeling (M00983)
